(R)-pantothenate biosynthesis in Tunturiibacter empetritectus

Class: Cofactor biosynthesis. Proteins placed by automatic annotation (unreviewed entries).

Sub-pathway: (R)-pantoate from 3-methyl-2-oxobutanoate
Step 1 of 2: 3-methyl-2-oxobutanoate hydroxymethyltransferase (EC 2.1.2.11). Genes: panB (HDF08_004015, A0A852VQQ6)
  (6R)-5,10-methylene-5,6,7,8-tetrahydrofolate + 3-methyl-2-oxobutanoate + H2O = 2-dehydropantoate + (6S)-5,6,7,8-tetrahydrofolate [RHEA:11824]
Step 2 of 2: 2-dehydropantoate 2-reductase (EC 1.1.1.169). Genes: HDF08_002392 (A0A852VJJ7)
  (R)-pantoate + NADP(+) = 2-dehydropantoate + NADPH + H(+) [RHEA:16233]

Sub-pathway: (R)-pantothenate from (R)-pantoate and beta-alanine
Step 1 of 1: pantoate--beta-alanine ligase (AMP-forming) (EC 6.3.2.1). Genes: panC (HDF08_004014, A0A852VPA4)
  (R)-pantoate + beta-alanine + ATP = (R)-pantothenate + AMP + diphosphate + H(+) [RHEA:10912]
